Solute transport > carrier-mediated transport > BART superfamily > AEC family > auxin efflux transporter (PIN)
Cardamine hirsuta, MapMan bin assignment (PLAZA 5.0)

Identifier: 24.2.5.2.1
Parent bin: Solute transport > carrier-mediated transport > BART superfamily > AEC family

Genes assigned to this bin (11):
CARHR143940, CARHR023460, CARHR064210, CARHR158700, CARHR143930, CARHR070590, CARHR270850, CARHR198220, CARHR196700, CARHR066610, CARHR064200
